MapMan bin: Phytohormone action > gibberellin > biosynthesis > ent-kaurenoic acid oxidase
Species: Oryza alta
Database: MapMan bin assignment (PLAZA 5.0)
Identifier: 11.6.1.4
Parent bin: Phytohormone action > gibberellin > biosynthesis

Genes assigned to this bin (3):
- GWHGAZTO039370
- GWHGAZTO088089
- GWHGAZTO088091
